Aromatic amino acid biosynthesis in Verrucomicrobia bacterium IMCC26134

Genome GCA_000972765.1 (Verrucomicrobiota); 17 of 23 orthologous groups present.

- AroG1, 3-deoxy-D-arabino-heptulosonate 7-phosphate (DAHP) synthase (COG0722; EC 2.5.1.54): IMCC26134_13630 (AKC83554.1, 351 aa)
- AroB, 3-dehydroquinate synthetase (COG0337; EC 4.2.3.4): IMCC26134_03200 (AKC82033.1, 361 aa), IMCC26134_05450 (AKC82356.1, 363 aa)
- AroQ, 3-dehydroquinate dehydratase (COG0757; EC 4.2.1.10): IMCC26134_04295 (AKC82196.1, 141 aa)
- AroE, Shikimate 5-dehydrogenase (COG0169; EC 1.1.1.25): IMCC26134_14225 (AKC83643.1, 303 aa)
- AroK, Shikimate kinase (COG0703; EC 2.7.1.71): IMCC26134_08640 (AKC82820.1, 189 aa)
- AroA, 5-enolpyruvylshikimate-3-phosphate synthase (COG0128; EC 2.5.1.19): IMCC26134_06745 (AKC82546.1, 455 aa)
- AroC, Chorismate synthase (COG0082; EC 4.2.3.5): IMCC26134_01295 (AKC81751.1, 374 aa)
- PheA, Chorismate mutase (COG1605; EC 5.4.99.5): IMCC26134_07520 (AKC82654.1, 362 aa)
- PheA2, Prephenate dehydratase (COG0077; EC 4.2.1.51): IMCC26134_07520 (AKC82654.1, 362 aa)
- TyrA, Prephenate dehydrogenase (COG0287; EC 1.3.1.12): IMCC26134_09615 (AKC84053.1, 288 aa)
- TrpE, Anthranilate/para-aminobenzoate synthases component I (COG0147): IMCC26134_09565 (AKC82964.1, 496 aa)
- PabA, Anthranilate/para-aminobenzoate synthase component II (glutamine amidotransferase) (COG0512): IMCC26134_12910 (AKC83442.1, 188 aa)
- TrpD, Anthranilate phosphoribosyltransferase glycosyltransferase domain (COG0547; EC 2.4.2.18): IMCC26134_05665 (AKC82392.1, 350 aa)
- TrpF, Phosphoribosylanthranilate isomerase (COG0135; EC 5.3.1.24): IMCC26134_05800 (AKC82412.1, 213 aa)
- TrpC, Indole-3-glycerol phosphate synthase (COG0134; EC 4.1.1.48): IMCC26134_08310 (AKC82776.1, 266 aa)
- TrpA, Tryptophan synthase alpha chain (COG0159; EC 4.2.1.20): IMCC26134_02205 (AKC81884.1, 268 aa)
- TrpB, Tryptophan synthase beta chain (COG0133; EC 4.2.1.20): IMCC26134_04925 (AKC82276.1, 410 aa)
Not found in this genome: AroGA (COG2876), AroG2 (COG3200), AroD (COG0710), AroK2 (COG1685), AroH (COG4401), TrpB2 (COG1350)
